# Riboflavin metabolism - Haemophilus sp. oral taxon 036
KEGG pathway hay00740
Organism: Haemophilus sp. oral taxon 036 (Prokaryotes > Bacteria > other Gammaproteobacteria > Haemophilus)
Genes are placed on KEGG's reference pathway by orthology. The organism may not use every step.
Class: Metabolism > Metabolism of cofactors and vitamins

[Riboflavin biosynthesis, plants and bacteria, GTP => riboflavin/FMN/FAD (module M00125, partly present)]
(1) GTP => 2,5-Diamino-6-(5-phospho-D-ribosylamino)pyrimidin-4(3H)-one. GTP + 4 H2O <=> Formate + 2,5-Diamino-6-(5-phospho-D-ribosylamino)pyrimidin-4(3H)-one + 2 Orthophosphate (R00425, EC 3.5.4.25). Catalysed by GTP cyclohydrolase II: ribA (C3V42_07230).
(2) 2,5-Diamino-6-(5-phospho-D-ribosylamino)pyrimidin-4(3H)-one => 5-Amino-6-(5'-phosphoribosylamino)uracil. 2,5-Diamino-6-(5-phospho-D-ribosylamino)pyrimidin-4(3H)-one + H2O <=> 5-Amino-6-(5'-phosphoribosylamino)uracil + Ammonia (R03459, EC 3.5.4.26). Catalysed by diaminohydroxyphosphoribosylaminopyrimidine deaminase / 5-amino-6-(5-phosphoribosylamino)uracil reductase: C3V42_03245.
(3) 5-Amino-6-(5'-phosphoribosylamino)uracil => 5-Amino-6-(5'-phospho-D-ribitylamino)uracil. 5-Amino-6-(5'-phospho-D-ribitylamino)uracil + NADP+ <=> 5-Amino-6-(5'-phosphoribosylamino)uracil + NADPH + H+ (R03458, EC 1.1.1.193). Catalysed by diaminohydroxyphosphoribosylaminopyrimidine deaminase / 5-amino-6-(5-phosphoribosylamino)uracil reductase: C3V42_03245.
(4) 5-Amino-6-(5'-phospho-D-ribitylamino)uracil => 5-Amino-6-(1-D-ribitylamino)uracil. Reaction R07280. No gene is listed for this step.
(5) New starting compound: D-Ribulose 5-phosphate => L-3,4-Dihydroxybutan-2-one 4-phosphate. D-Ribulose 5-phosphate <=> L-3,4-Dihydroxybutan-2-one 4-phosphate + Formate (R07281, EC 4.1.99.12). Catalysed by 3,4-dihydroxy 2-butanone 4-phosphate synthase: C3V42_02950.
(6) 5-Amino-6-(1-D-ribitylamino)uracil + L-3,4-Dihydroxybutan-2-one 4-phosphate => 6,7-Dimethyl-8-(D-ribityl)lumazine. 5-Amino-6-(1-D-ribitylamino)uracil + L-3,4-Dihydroxybutan-2-one 4-phosphate <=> 6,7-Dimethyl-8-(D-ribityl)lumazine + 2 H2O + Orthophosphate (R04457, EC 2.5.1.78). Catalysed by 6,7-dimethyl-8-ribityllumazine synthase: C3V42_08150.
(7) 6,7-Dimethyl-8-(D-ribityl)lumazine => Riboflavin. 2 6,7-Dimethyl-8-(D-ribityl)lumazine <=> Riboflavin + 5-Amino-6-(1-D-ribitylamino)uracil (R00066, EC 2.5.1.9). Catalysed by riboflavin synthase: C3V42_07810.
(8) Riboflavin => FMN. ATP + Riboflavin <=> ADP + FMN (R00549, EC 2.7.1.26). Catalysed by riboflavin kinase / FMN adenylyltransferase: C3V42_05300.
(9) FMN => FAD. ATP + FMN <=> Diphosphate + FAD (R00161, EC 2.7.7.2). Catalysed by riboflavin kinase / FMN adenylyltransferase: C3V42_05300.

[Further reactions]
* FMN => Riboflavin. FMN + H2O <=> Riboflavin + Orthophosphate (R00548, EC 3.1.3.2). Catalysed by acid phosphatase (class B): C3V42_04925.
* Dimethylallyl diphosphate => Dimethylallyl phosphate. Dimethylallyl diphosphate + H2O <=> Dimethylallyl phosphate + Orthophosphate (R12896, EC 3.6.1.-). Catalysed by ADP-ribose diphosphatase: C3V42_06580.
